Pathway: Taurine and hypotaurine metabolism - Enterobacter mori
KEGG pathway emor00430
Organism: Enterobacter mori (Prokaryotes > Bacteria > Enterobacteria > Enterobacter)
Derived from the reference map by orthology, which does not show that the pathway is active here.
Class: Metabolism > Metabolism of other amino acids

Phosphate acetyltransferase-acetate kinase pathway, acetyl-CoA => acetate (module M00579, complete in this genome)
(1) Acetyl-CoA <=> Acetyl phosphate. Acetyl-CoA + Orthophosphate <=> CoA + Acetyl phosphate (R00230, EC 2.3.1.8). Catalysed by phosphate acetyltransferase: pta (L6Y89_15220).
(2) Acetyl phosphate <=> Acetate. ATP + Acetate <=> ADP + Acetyl phosphate (R00315, EC 2.7.2.1). Catalysed by acetate kinase: ackA (L6Y89_15215).

Further reactions
Taurine => 5-L-Glutamyl-taurine. (5-L-Glutamyl)-peptide + Taurine <=> Peptide + 5-L-Glutamyl-taurine (R01687, EC 2.3.2.2). Catalysed by gamma-glutamyltranspeptidase / glutathione hydrolase: L6Y89_04130, ggt (L6Y89_20720).
Taurine => Aminoacetaldehyde + Sulfite. Taurine + 2-Oxoglutarate + Oxygen <=> Sulfite + Aminoacetaldehyde + Succinate + CO2 (R05320, EC 1.14.11.17). Catalysed by taurine dioxygenase: tauD (L6Y89_04455).

Modules complete in this genome
Phosphate acetyltransferase-acetate kinase pathway, acetyl-CoA => acetate (M00579)
